Vesicle trafficking > ER export trafficking > Coat protein II (COPII) coatomer machinery > coat protein complex
Ceratophyllum demersum, MapMan bin assignment (PLAZA 5.0)

Identifier: 22.1.1.1
Parent bin: Vesicle trafficking > ER export trafficking > Coat protein II (COPII) coatomer machinery
Child terms with annotated genes: Vesicle trafficking > ER export trafficking > Coat protein II (COPII) coatomer machinery > coat protein complex > scaffolding component Sec13 (2); Vesicle trafficking > ER export trafficking > Coat protein II (COPII) coatomer machinery > coat protein complex > scaffolding component Sec31 (2); Vesicle trafficking > ER export trafficking > Coat protein II (COPII) coatomer machinery > coat protein complex > Sec23/24 cargo adaptor subcomplex (9)

Vesicle trafficking > ER export trafficking > Coat protein II (COPII) coatomer machinery > coat protein complex > scaffolding component Sec13 (2):
CDE02G2998, CDE11G0353

Vesicle trafficking > ER export trafficking > Coat protein II (COPII) coatomer machinery > coat protein complex > scaffolding component Sec31 (2):
- CDE02G0774
- CDE09G0202

Vesicle trafficking > ER export trafficking > Coat protein II (COPII) coatomer machinery > coat protein complex > Sec23/24 cargo adaptor subcomplex (9):
- CDE02G1371
- CDE02G2954
- CDE02G3085
- CDE02G3197
- CDE06G0670
- CDE09G0038
- CDE09G0783
- CDE11G0269
- CDE11G1130
